A KEGG organism pathway
Organism: Corynebacterium pseudogenitalium (Prokaryotes > Bacteria > Actinomycetota > Corynebacterium)
Projected from a reference pathway through KEGG orthologs, so not all of it need apply to this organism.
Only part of this genome's gene assignments is listed here.

Genes:
rnc (KBP54_07135): ribonuclease III [K03685; EC 3.1.26.3]
orn (KBP54_08740): oligoribonuclease [K13288; EC 3.1.-.-]

Name of this pathway: Ribosome biogenesis in eukaryotes - Corynebacterium pseudogenitalium
KEGG pathway cpsl03008
Class: Genetic Information Processing > Translation

Ribosomes are the cellular factories responsible for making proteins. In eukaryotes, ribosome biogenesis involves the production and correct assembly of four rRNAs and about 80 ribosomal proteins. It requires hundreds of factors not present in the mature particle. In the absence of these proteins, ribosome biogenesis is stalled and cell growth is terminated even under optimal growth conditions. The primary pre-rRNA transcript is assembled into the 90S pre-ribosome, which contains both 40S and 60S assembly factors. Within this complex, the pre-rRNA is cleaved. pre-60S ribosomes are subjected to several sequential processing steps in the nucleoplasm involving numerous assembly intermediates before it is exported to the cytoplasm and matured into the 60S ribosomal subunit. The pre-40S ribosome is matured to the small ribosomal subunit in the cytoplasm by cleavage.
